Protoheme biosynthesis in Siminovitchia acidinfaciens

Class: Porphyrin-containing compound metabolism. Proteins placed by automatic annotation (unreviewed entries).

Member: coproporphyrinogen III oxidase (coproporphyrin-forming) (EC 1.3.3.15). Genes: hemY (D4T97_007930, A0A429Y1T1)
  coproporphyrinogen III + 3 O2 = coproporphyrin III + 3 H2O2 [RHEA:43436]
Member: coproporphyrin ferrochelatase (EC 4.99.1.9). Genes: hemH (D4T97_007925, A0A429Y2U2)
  Fe-coproporphyrin III + 2 H(+) = coproporphyrin III + Fe(2+) [RHEA:49572]
